A KEGG organism pathway
Organism: Tepiditoga spiralis (Prokaryotes > Bacteria > Thermotogota > Tepiditoga)
The steps and any description are KEGG's general ones. This genome's genes are matched to them by orthology.

[Reactions]
* L-Glutamate <=> Ammonia + 2-Oxoglutarate. L-Glutamate + NAD+ + H2O <=> 2-Oxoglutarate + Ammonia + NADH + H+ (R00243, EC 1.4.1.3). Catalysed by glutamate dehydrogenase (NAD(P)+): gdhA (OSSY52_09210).
* L-Glutamate <=> Ammonia + 2-Oxoglutarate. L-Glutamate + NADP+ + H2O <=> 2-Oxoglutarate + Ammonia + NADPH + H+ (R00248, EC 1.4.1.13, 1.4.1.3). Catalysed by glutamate dehydrogenase (NAD(P)+): gdhA; glutamate synthase (NADPH) small chain: OSSY52_11070, aspB_2 (OSSY52_16220).
* L-Glutamine + 2-Oxoglutarate => L-Glutamate. 2 L-Glutamate + NADP+ <=> L-Glutamine + 2-Oxoglutarate + NADPH + H+ (R00114, EC 1.4.1.13). Catalysed by glutamate synthase (NADPH) small chain: OSSY52_11070, aspB_2.
* L-Glutamate => L-Glutamine. ATP + L-Glutamate + Ammonia <=> ADP + Orthophosphate + L-Glutamine (R00253, EC 6.3.1.2). Catalysed by glutamine synthetase: glnA (OSSY52_01200), OSSY52_15410.
* L-Glutamine => Ammonia + L-Glutamate. L-Glutamine + H2O <=> L-Glutamate + Ammonia (R00256, EC 3.5.1.2). Catalysed by phosphoribosylformylglycinamidine synthase subunit PurQ / glutaminase: purQ (OSSY52_13570).
* L-Glutamine => D-Glucosamine 6-phosphate. L-Glutamine + D-Fructose 6-phosphate <=> L-Glutamate + D-Glucosamine 6-phosphate (R00768, EC 2.6.1.16). Catalysed by glutamine---fructose-6-phosphate transaminase (isomerizing): glmS (OSSY52_16920), OSSY52_18130.
* L-Glutamine => 5-Phosphoribosylamine. 5-Phosphoribosylamine + Diphosphate + L-Glutamate <=> L-Glutamine + 5-Phospho-alpha-D-ribose 1-diphosphate + H2O (R01072, EC 2.4.2.14). Catalysed by amidophosphoribosyltransferase: purF (OSSY52_13550).
* (S)-1-Pyrroline-5-carboxylate <=> L-Glutamate. (S)-1-Pyrroline-5-carboxylate + NAD+ + 2 H2O <=> L-Glutamate + NADH + H+ (R00707, EC 1.2.1.88). Catalysed by 1-pyrroline-5-carboxylate dehydrogenase: pruA (OSSY52_04910).
* (S)-1-Pyrroline-5-carboxylate <=> L-Glutamate. (S)-1-Pyrroline-5-carboxylate + NADP+ + 2 H2O <=> L-Glutamate + NADPH + H+ (R00708, EC 1.2.1.88). Catalysed by 1-pyrroline-5-carboxylate dehydrogenase: pruA.
* L-Aspartate <=> Oxaloacetate. L-Aspartate + 2-Oxoglutarate <=> Oxaloacetate + L-Glutamate (R00355, EC 2.6.1.1). Catalysed by aspartate aminotransferase: aspB_1 (OSSY52_01360), aspC (OSSY52_22340).
* L-Asparagine => L-Aspartate. L-Asparagine + H2O <=> L-Aspartate + Ammonia (R00485, EC 3.5.1.1). Catalysed by L-asparaginase: ansA (OSSY52_00910).
* L-Aspartate => Fumarate. L-Aspartate <=> Fumarate + Ammonia (R00490, EC 4.3.1.1). Catalysed by aspartate ammonia-lyase: aspA (OSSY52_09860).
* L-Aspartate <=> L-Asparagine. ATP + L-Aspartate + L-Glutamine + H2O <=> AMP + Diphosphate + L-Asparagine + L-Glutamate (R00578, EC 6.3.5.4). Catalysed by asparagine synthase (glutamine-hydrolysing): OSSY52_03150.
* L-Aspartate => N6-(1,2-Dicarboxyethyl)-AMP. GTP + IMP + L-Aspartate <=> GDP + Orthophosphate + N6-(1,2-Dicarboxyethyl)-AMP (R01135, EC 6.3.4.4). Catalysed by adenylosuccinate synthase: purA (OSSY52_17670).
* N6-(1,2-Dicarboxyethyl)-AMP => Fumarate. N6-(1,2-Dicarboxyethyl)-AMP <=> Fumarate + AMP (R01083, EC 4.3.2.2). Catalysed by adenylosuccinate lyase: purB (OSSY52_17680).
* L-Aspartate => N-Carbamoyl-L-aspartate. Carbamoyl phosphate + L-Aspartate <=> Orthophosphate + N-Carbamoyl-L-aspartate (R01397, EC 2.1.3.2). Catalysed by aspartate carbamoyltransferase: pyrBI (OSSY52_07490).

[Compounds on the reference map, across all species]
Ammonia; Pyruvate; L-Glutamate; 2-Oxoglutarate; Oxaloacetate; L-Alanine; Succinate; L-Aspartate; L-Glutamine; Fumarate; L-Asparagine; Citrate; Carbamoyl phosphate; Succinate semialdehyde; 4-Aminobutanoate; D-Glucosamine 6-phosphate; D-Aspartate; N-Carbamoyl-L-aspartate; 2-Oxoglutaramate; N-Acetyl-L-aspartate; 2-Oxosuccinamate; 5-Phosphoribosylamine; N-(L-Arginino)succinate; N6-(1,2-Dicarboxyethyl)-AMP; (S)-1-Pyrroline-5-carboxylate; N-Acetylaspartylglutamate; beta-Citryl-L-glutamate; N-Acetylaspartylglutamylglutamate

Name of this pathway: Alanine, aspartate and glutamate metabolism - Tepiditoga spiralis
KEGG pathway ocy00250
Class: Metabolism > Amino acid metabolism

[Related pathways]
* Glycolysis / Gluconeogenesis; Citrate cycle (TCA cycle); Arginine biosynthesis; Purine metabolism; Pyrimidine metabolism; Glycine, serine and threonine metabolism; Monobactam biosynthesis; Lysine biosynthesis; Arginine and proline metabolism; Histidine metabolism; beta-Alanine metabolism; Cyanoamino acid metabolism; D-Amino acid metabolism; Glutathione metabolism; Amino sugar and nucleotide sugar metabolism; Pyruvate metabolism; Glyoxylate and dicarboxylate metabolism; Butanoate metabolism; C5-Branched dibasic acid metabolism; Nicotinate and nicotinamide metabolism; Pantothenate and CoA biosynthesis; Porphyrin metabolism; Nitrogen metabolism
